A KEGG organism pathway
Organism: Xiphophorus couchianus (Monterrey platyfish) (Eukaryotes > Animals > Fishes > other Teleostei)
The steps and any description are KEGG's general ones. This genome's genes are matched to them by orthology.

Interactions and regulation (reference wiring, genes placed by orthology):
- Key: -> activation, -| inhibition, => induced expression, =| repressed expression, --- binding, -+- dissociation, ..> indirect effect, -/- lost interaction, ... state change.
- L-Glutamate is linked to grm1b group (grm1b, grm1a, grm5a, grm5b), grm2a group (grm2a, grm3, grm6a, grm7, grm8a, 114136032 [GRM2], 114135499 [GRM4], 114146468 [GRM4], 114136118 [GRM6], 114147374 [GRM7]), grin3a group (grin3a, grin3ba, grin3bb, grin1b, grin1a, grin2aa, grin2bb, grin2ba, grin2ca, grin2db, grin2da, 114152282 [GRIN2C]), gria1a group (gria1a, gria2b, gria3b, gria3a, gria4a, gria4b, 114152892 [GRIA1], 114144400 [GRIA2]), grik1a group (grik1a, grik2, grik3, grik4, grik5, 114161877 [GRIK1], 114158684 [GRIK2], 114156524 [GRIK5]) and slc1a3 group (slc1a3, slc1a3a, slc1a6, slc1a8b, slc1a7a, 114142636 [SLC1A1], 114143409 [SLC1A1], 114145435 [SLC1A1]) (relation type not given)
- grm1b group -> 114150060 [GNAQ]/114151385 [GNAQ]/114154374 [GNAQ]; gnas/114134934 [GNAS]
- 114150060 [GNAQ]/114151385 [GNAQ]/114154374 [GNAQ] -> plcb2 group (plcb2, plcb3, plcb1l, plcb4b, 114138347 [PLCB])
- plcb2 group is linked to prkcaa group (prkcaa, prkcab, prkcbb, prkcg, 114145501 [PRKCB]) via Diacylglycerol
- gnas/114134934 [GNAS] -> adcy2a group (adcy2a, adcy2b, adcy3a, adcy3b, adcy5, adcy7, adcy8, adcy9a, adcy9b, 114146909 [ADCY1], 114151481 [ADCY1], 114140049 [ADCY6], 114160600 [ADCY6], 114140665 [ADCY8], 114158148 [ADCY8])
- adcy2a group is linked to prkaca group (prkaca, prkacbb, prkacba, prkacaa) via 3',5'-Cyclic AMP
- grm2a group -> gnb5a group (gnb5a, gnb5b, gnai2b, gnai3, gnai1, gnao1b, gnb1b, gnb1a, gnb2, gnb3a, gnb3b, gng3, gng4, gng5, gng7, gng10, gngt1, gngt2b, gng13b, gng2, gng12a, gng12b, gnb4, gng8, 114135550 [GNAI], 114159947 [GNAI], 114152855 [GNAO], 114146062 [GNG5], 114147618 [GNG5], 114160428 [GNG7], 114144684 [GNG10], 114144853 [GNG13])
- gnb5a group -| adcy2b group (adcy2a, adcy2b, adcy3a, adcy3b, adcy5, adcy7, adcy8, adcy9a, adcy9b, gabrr2a, gabrr3a, 114146909 [ADCY1], 114151481 [ADCY1], 114140049 [ADCY6], 114160600 [ADCY6], 114140665 [ADCY8], 114158148 [ADCY8], 114134692 [GABRR], 114136445 [GABRR], 114158459 [GABRR], 114158461 [GABRR])
- Calcium cation/Sodium cation is linked to grin3a group (relation type not given)
- Sodium cation is linked to gria1a group (relation type not given)
- L-Adrenaline/L-Noradrenaline is linked to adra1d group (adra1d, adra1ab, adra1aa, 114139698 [ADRA1B], 114153837 [ADRA1B]), adrb1/adrb2a/adrb2b, adra2a group (adra2a, adra2b, adra2db, adra2c, 114138311 [ADRA2A], 114143551 [ADRA2C]) and slc6a2 (relation type not given)
- adra1d group -> gna11b group (gna11b, 114150060 [GNAQ], 114151385 [GNAQ], 114154374 [GNAQ])
- gna11b group -> plcb2 group
- adra2a group -> gnb5a group
- gnb5a group -| adcy2a group
- adrb1/adrb2a/adrb2b -> gnas/114134934 [GNAS]
- L-Adrenaline/L-Noradrenaline is linked to slc18a2/slc18a1 (relation type not given)
- Sodium cation/Calcium cation is linked to grik1a group (relation type not given)
- L-Glutamate is linked to slc17a8/slc17a7a/114133268 [SLC17A6_7_8] (relation type not given)
- Histamine is linked to hrh1, hrh2a/hrh2b and hrh3/114150520 [HRH3] (relation type not given)
- hrh3/114150520 [HRH3] -> gnb5a group
- hrh2a/hrh2b -> gnas/114134934 [GNAS]
- hrh1 -> gna11b group
- Histamine is linked to slc18a2/slc18a1 (relation type not given)
- 4-Aminobutanoate is linked to gabbr1a/gabbr2/114138660 [GABBR], gabrr2a group (gabrr2a, gabrr3a, gabra2a, gabra2b, gabra6a, gabra4, gabra5, gabra3, gabra6b, gabra1, gabrb1, gabrb2a, gabrb3, gabrb2b, gabrd, gabrg1, gabrg3, gabrg2, gabrzb, gabrp, gabrb4, 114134692 [GABRR], 114136445 [GABRR], 114158459 [GABRR], 114158461 [GABRR], 114140413 [GABRA], 114140412 [GABRB], 114141233 [GABRG]) and slc6a11b/slc6a13 (relation type not given)
- gabbr1a/gabbr2/114138660 [GABBR] -> gnb5a group
- Glycine is linked to glra1 group (glra1, glrbb, glra3, 114144401 [GLRB]) and slc6a5/slc6a9 (relation type not given)
- Cl- is linked to glra1 group (relation type not given)
- 4-Aminobutanoate is linked to slc32a1 (relation type not given)
- ATP/ADP/UTP is linked to p2ry1 group (p2ry1, p2ry2.1, p2ry4, p2ry6, 114140375 [P2RY1], 114140376 [P2RY1], 114140377 [P2RY1], 114140379 [P2RY1], 114140380 [P2RY1], 114140381 [P2RY1], 114140382 [P2RY1], 114140383 [P2RY1], 114140384 [P2RY1], 114140385 [P2RY1], 114140386 [P2RY1], 114140387 [P2RY1], 114140389 [P2RY1], 114140390 [P2RY1], 114157332 [P2RY4]) (relation type not given)
- p2ry1 group -> gna11b group
- Acetylcholine is linked to chrm3a group (chrm3a, chrm3b, chrm5a, chrm5b), chrm2a group (chrm2a, chrm4a, chrm4b, 114151799 [CHRM2]) and chrna3 group (chrna3, chrna7a, chrna11, chrnb5b, chrnb2, chrnb4, 114144993 [CHRNA4], 114139682 [CHRNA7], 114141789 [CHRNA7], 114145135 [CHRNA7], 114143971 [CHRNB2], 114138646 [CHRNA6], 114143848 [CHRNA6]) (relation type not given)
- chrm2a group -> gnb5a group
- chrm3a group -> gna11b group
- Glycine is linked to slc32a1 (relation type not given)
- ADP/UDP-glucose is linked to 114162022 [P2RY13] group (114162022 [P2RY13], 114162023 [P2RY13], 114162070 [P2RY13], 114161315 [P2RY12], 114161532 [P2RY14], 114161732 [P2RY14], 114161740 [P2RY14], 114161742 [P2RY14], 114161746 [P2RY14], 114161749 [P2RY14], 114161750 [P2RY14]) (relation type not given)
- 114162022 [P2RY13] group -> gnb5a group
- ATP is linked to p2rx2 group (p2rx2, p2rx1, p2rx3a, p2rx3b, p2rx4b, p2rx5) (relation type not given)
- ATP is linked to adora1b group (adora1b, 114134903 [ADORA1], 114134950 [ADORA1], 114134951 [ADORA1], 114135725 [ADORA1], 114152202 [ADORA1]) (relation type not given)
- adora1b group -> gnas/114134934 [GNAS]
- Adenosine is linked to adora2ab/adora2aa/adora2b (relation type not given)
- adora2ab/adora2aa/adora2b -> gnb5a group
- Sodium cation/Calcium cation is linked to p2rx2 group (relation type not given)
- ache/114160632 [ACHE] is linked to chata/chatb via Choline
- Sodium cation/Calcium cation is linked to chrna3 group (relation type not given)
- 114140646 [POMC]/114155974 [POMC]/114158568 [POMC] -> mc4r
- mc4r -> gnas/114134934 [GNAS]
- ATP is linked to slc17a9b/114141157 [SLC17A9] (relation type not given)
- Dopamine is linked to drd1b/114138675 [DRD1]/114144041 [DRD1], drd5a/114138045 [DRD5]/114152219 [DRD5], drd2l group (drd2l, drd2a, drd3, drd4b, drd4-rs, 114133607 [DRD2]) and slc6a3 (relation type not given)
- drd1b/114138675 [DRD1]/114144041 [DRD1] -> 114150060 [GNAQ]/114151385 [GNAQ]/114154374 [GNAQ]
- drd2l group -> gnb5a group
- gnb5a group -| adcy5
- drd5a/114138045 [DRD5]/114152219 [DRD5] -> gnal group (gnal, gnas, 114137224 [GNAL], 114134934 [GNAS])
- gnal group -> adcy5
- adcy5 is linked to prkaca group via 3',5'-Cyclic AMP
- Dopamine is linked to slc18a2/slc18a1 (relation type not given)
- agrp -| mc4r
- 114140646 [POMC]/114155974 [POMC]/114158568 [POMC] -> ogfr group (ogfr, oprd1b, oprd1a, oprk1, oprl1, oprm1, 114136278 [OGFR], 114137430 [OGFR], 114136747 [OPRK1])
- ogfr group -> gnb5a group
- pdyn -> ogfr group
- penka/pnocb -> ogfr group
- pnocb/pnoca -> ogfr group
- tac1 -> tacr1b/tacr1a
- tacr1b/tacr1a -> gna11b group
- Serotonin is linked to htr2aa/htr2b/htr2cl1, htr4 group (htr4, htr6, htr7, htr7c, 114149304 [HTR4]), htr1d group (htr1d, htr1b, htr1fa, htr1ab, htr1aa, htr5ab, 114159162 [HTR1]), 114151767 [HTR3] group (114151767 [HTR3], 114152408 [HTR3], 114152412 [HTR3], 114152413 [HTR3]) and slc6a4a/slc6a4b (relation type not given)
- htr1d group -> gnb5a group
- htr4 group -> gnas/114134934 [GNAS]
- htr2aa/htr2b/htr2cl1 -> gna11b group
- tac1 -> tacr2
- tacr2 -> gna11b group
- tacr3l/tacr3a -> gna11b group
- Sodium cation is linked to 114151767 [HTR3] group (relation type not given)
- Serotonin is linked to slc18a2/slc18a1 (relation type not given)

Genes:
- chata (114137419): choline O-acetyltransferase [K00623; EC 2.3.1.6]
- chatb (114152345): choline O-acetyltransferase-like [K00623; EC 2.3.1.6]
- ache (114157331): acetylcholinesterase [K01049; EC 3.1.1.7]
- 114160632: cAMP-regulated D2 protein-like [K01049; EC 3.1.1.7]
- prkcaa (114144259): protein kinase [K02677; EC 2.7.11.13]
- prkcab (114159851): protein kinase [K02677; EC 2.7.11.13]
- 114151799: muscarinic acetylcholine receptor M2-like [K04130]
- chrm2a (114160763): muscarinic acetylcholine receptor M2-like isoform X1 [K04130]
- chrm3a (114137409): muscarinic acetylcholine receptor M3-like [K04131]
- chrm3b (114150594): muscarinic acetylcholine receptor M3-like [K04131]
- chrm4a (114140782): muscarinic acetylcholine receptor M4-like [K04132]
- chrm4b (114152508): muscarinic acetylcholine receptor M4 isoform X1 [K04132]
- chrm5a (114134250): muscarinic acetylcholine receptor M5-like [K04133]
- chrm5b (114158773): muscarinic acetylcholine receptor M5-like [K04133]
- adra1ab (114149104): alpha-1A adrenergic receptor-like [K04135]
- adra1aa (114154031): alpha-1A adrenergic receptor [K04135]
- 114139698: alpha-1A adrenergic receptor-like [K04136]
- 114153837: alpha-1A adrenergic receptor-like isoform X1 [K04136]
- adra1d (114143952): alpha-1D adrenergic receptor [K04137]
- 114138311: alpha-2A adrenergic receptor-like [K04138]
- adra2a (114143890): alpha-2A adrenergic receptor [K04138]
- adra2b (114154623): alpha-2B adrenergic receptor-like [K04139]
- adra2db (114138644): alpha-2Db adrenergic receptor-like [K04140]
- 114143551: alpha-2Db adrenergic receptor-like [K04140]
- adra2c (114143858): alpha-2C adrenergic receptor-like [K04140]
- adra2c (114156795): alpha-2C adrenergic receptor [K04140]
- adrb1 (114152261): beta-1 adrenergic receptor [K04141]
- adrb2a (114139348): beta-2 adrenergic receptor-like [K04142]
- adrb2b (114153600): beta-2 adrenergic receptor-like [K04142]
- 114138675: D(1) dopamine receptor-like [K04144]
- 114144041: D(1) dopamine receptor-like [K04144]
- drd1b (114153717): D(1)-like dopamine receptor [K04144]
- 114133607: dopamine D2-like receptor [K04145]
- drd2l (114142388): D(2) dopamine receptor-like [K04145]
- drd2a (114161319): D(2) dopamine receptor [K04145]
- drd3 (114137238): dopamine receptor D3 [K04146]
- drd4b (114142522): D(4) dopamine receptor-like [K04147]
- drd4-rs (114161223): D(4) dopamine receptor-like [K04147]
- hrh1 (114134968): histamine H1 receptor [K04149]
- hrh2a (114138742): histamine H2 receptor-like [K04150]
- hrh2b (114152566): histamine H2 receptor-like [K04150]
- hrh3 (114146057): histamine H3 receptor [K04151]
- 114150520: histamine H3 receptor-like [K04151]
- htr1d (114133780): 5-hydroxytryptamine receptor 1D [K04153]
- htr1b (114134696): 5-hydroxytryptamine receptor 1B-like [K04153]
- htr1fa (114147452): 5-hydroxytryptamine receptor 1F [K04153]
- htr1ab (114149793): 5-hydroxytryptamine receptor 1A-beta-like [K04153]
- htr1aa (114153963): 5-hydroxytryptamine receptor 1A [K04153]
- 114159162: 5-hydroxytryptamine receptor 1B-like [K04153]
- htr2aa (114148278): 5-hydroxytryptamine receptor 2A [K04157]
- htr2b (114151104): 5-hydroxytryptamine receptor 2B [K04157]
- htr2cl1 (114158055): 5-hydroxytryptamine receptor 2A-like [K04157]
- htr4 (114138640): 5-hydroxytryptamine receptor 4 isoform X1 [K04160]
- 114149304: 5-hydroxytryptamine receptor 4-like isoform X1 [K04160]
- htr5ab (114137235): 5-hydroxytryptamine receptor 5A [K04161]
- htr6 (114145086): 5-hydroxytryptamine receptor 6 [K04162]
- htr7 (114138044): 5-hydroxytryptamine receptor 7 [K04163]
- htr7c (114155266): 5-hydroxytryptamine receptor 7-like [K04163]
- mc4r (114136639): melanocortin receptor 4-like [K04202]
- oprd1b (114142416): delta-type opioid receptor-like isoform X1 [K04213]
- oprd1a (114156637): delta-type opioid receptor-like [K04213]
- 114136747: delta-type opioid receptor-like isoform X1 [K04214]
- oprk1 (114145960): delta-type opioid receptor-like [K04214]
- oprm1 (114138329): mu-type opioid receptor-like [K04215]
- oprl1 (114141179): delta-type opioid receptor-like [K04216]
- tacr1b (114150248): substance-P receptor-like isoform X1 [K04222]
- tacr1a (114154313): substance-P receptor-like [K04222]
- tacr2 (114142451): substance-K receptor [K04223]
- tacr3l (114144462): neuromedin-K receptor-like [K04224]
- tacr3a (114145648): neuromedin-K receptor [K04224]
- 114134903: adenosine receptor A1-like [K04265]
- 114134950: adenosine receptor A1-like [K04265]
- 114134951: adenosine receptor A1-like [K04265]
- 114135725: adenosine receptor A1-like [K04265]
- adora1b (114145253): adenosine receptor A1-like [K04265]
- 114152202: adenosine receptor A1-like [K04265]
- adora2ab (114150174): adenosine receptor A2a-like isoform X1 [K04266]
- adora2aa (114154586): adenosine receptor A2a [K04266]
- adora2b (114153283): adenosine receptor A2b isoform X1 [K04267]
- p2ry2.1 (114161851): P2Y purinoceptor 2 isoform X1 [K04269]
- p2ry1 (114133368): P2Y purinoceptor 1 [K04270]
- 114140375: P2Y purinoceptor 1-like [K04270]
- 114140376: P2Y purinoceptor 1-like [K04270]
- 114140377: P2Y purinoceptor 1-like [K04270]
- 114140379: P2Y purinoceptor 1-like [K04270]
- 114140380: P2Y purinoceptor 1-like [K04270]
- 114140381: P2Y purinoceptor 1-like [K04270]
- 114140382: P2Y purinoceptor 1-like [K04270]
- 114140383: P2Y purinoceptor 1-like [K04270]
- 114140384: P2Y purinoceptor 1-like [K04270]
- 114140385: P2Y purinoceptor 1-like [K04270]
- 114140386: P2Y purinoceptor 1-like [K04270]
- 114140387: P2Y purinoceptor 1-like [K04270]
- 114140389: P2Y purinoceptor 1-like [K04270]
- 114140390: P2Y purinoceptor 1-like [K04270]
- p2ry4 (114139179): P2Y purinoceptor 4 [K04271]
- 114157332: P2Y purinoceptor 3-like isoform X1 [K04271]
- p2ry6 (114133609): P2Y purinoceptor 6 [K04272]
- 114161315: P2Y purinoceptor 12-like isoform X1 [K04298]
- 114161532: P2Y purinoceptor 14-like [K04299]
- 114161732: P2Y purinoceptor 14-like isoform X1 [K04299]
- 114161740: P2Y purinoceptor 14-like [K04299]
- 114161742: P2Y purinoceptor 14-like [K04299]
- 114161746: P2Y purinoceptor 14-like [K04299]
- 114161749: P2Y purinoceptor 14-like [K04299]
- 114161750: P2Y purinoceptor 14-like [K04299]
- prkaca (114144649): cAMP-dependent protein kinase catalytic subunit alpha isoform X1 [K04345; EC 2.7.11.11]
- prkacbb (114146401): cAMP-dependent protein kinase catalytic subunit beta-like isoform X1 [K04345; EC 2.7.11.11]
- prkacba (114150831): cAMP-dependent protein kinase catalytic subunit beta isoform X1 [K04345; EC 2.7.11.11]
- prkacaa (114159753): cAMP-dependent protein kinase catalytic subunit alpha isoform X1 [K04345; EC 2.7.11.11]
- gng12a (114146970): guanine nucleotide-binding protein G(I)/G(S)/G(O) subunit gamma-12-like [K04347]
- gng12b (114150888): guanine nucleotide-binding protein G(I)/G(S)/G(O) subunit gamma-12-like [K04347]
- gnao1b (114143198): guanine nucleotide-binding protein G(o) subunit alpha-like [K04534]
- 114152855: guanine nucleotide-binding protein G(o) subunit alpha isoform X1 [K04534]
- gnb1b (114135385): guanine nucleotide-binding protein G(I)/G(S)/G(T) subunit beta-1-like [K04536]
- gnb1a (114142780): guanine nucleotide-binding protein G(I)/G(S)/G(T) subunit beta-1 [K04536]
- gnb2 (114153320): guanine nucleotide-binding protein G(I)/G(S)/G(T) subunit beta-1-like [K04537]
- gnb4 (114150637): guanine nucleotide-binding protein subunit beta-4 [K04538]
- gnb5a (114136820): guanine nucleotide-binding protein subunit beta-5 [K04539]
- gnb5b (114143252): guanine nucleotide-binding protein subunit beta-5b-like [K04539]
- gng3 (114152707): guanine nucleotide-binding protein G(I)/G(S)/G(O) subunit gamma-3 [K04540]
- gng4 (114138288): guanine nucleotide-binding protein G(I)/G(S)/G(O) subunit gamma-4 [K04541]
- 114146062: guanine nucleotide-binding protein G(I)/G(S)/G(O) subunit gamma-5-like [K04542]
- 114147618: guanine nucleotide-binding protein G(I)/G(S)/G(O) subunit gamma-5-like [K04542]
- gng5 (114150938): guanine nucleotide-binding protein G(I)/G(S)/G(O) subunit gamma-5 [K04542]
- gng7 (114134067): guanine nucleotide-binding protein G(I)/G(S)/G(O) subunit gamma-7 [K04543]
- 114160428: guanine nucleotide-binding protein G(I)/G(S)/G(O) subunit gamma-7-like [K04543]
- gng8 (114153735): guanine nucleotide-binding protein G(I)/G(S)/G(O) subunit gamma-8-like isoform X1 [K04544]
- 114144684: guanine nucleotide-binding protein G(I)/G(S)/G(O) subunit gamma-10-like [K04545]
- gng10 (114150158): guanine nucleotide-binding protein G(I)/G(S)/G(O) subunit gamma-10 [K04545]
- 114144853: guanine nucleotide-binding protein G(I)/G(S)/G(O) subunit gamma-13-like [K04547]
- gng13b (114148300): guanine nucleotide-binding protein G(I)/G(S)/G(O) subunit gamma-13-like [K04547]
- gngt1 (114155441): guanine nucleotide-binding protein G(T) subunit gamma-T1-like [K04548]
- gngt2b (114152167): guanine nucleotide-binding protein G(I)/G(S)/G(O) subunit gamma-T2-like [K04549]
- grm1b (114134732): metabotropic glutamate receptor 1-like isoform X1 [K04603]
- grm1a (114158865): metabotropic glutamate receptor 1 isoform X1 [K04603]
- grm5a (114152916): metabotropic glutamate receptor 5-like [K04604]
- grm5b (114161838): metabotropic glutamate receptor 5 [K04604]
- 114136032: metabotropic glutamate receptor 2-like isoform X1 [K04605]
- grm2a (114136104): metabotropic glutamate receptor 2 [K04605]
- grm3 (114160545): metabotropic glutamate receptor 3-like [K04606]
- 114135499: metabotropic glutamate receptor 4-like isoform X1 [K04607]
- 114146468: metabotropic glutamate receptor 4-like isoform X1 [K04607]
- 114136118: metabotropic glutamate receptor 6-like [K04608]
- grm6a (114140478): metabotropic glutamate receptor 6-like isoform X1 [K04608]
- grm7 (114135704): metabotropic glutamate receptor 7-like isoform X1 [K04609]
- 114147374: metabotropic glutamate receptor 7-like [K04609]
- grm8a (114161283): metabotropic glutamate receptor 8 [K04610]
- 114138660: gamma-aminobutyric acid type [K04615]
- gabbr1a (114141543): gamma-aminobutyric acid type [K04615]
- gabbr2 (114155877): gamma-aminobutyric acid type [K04615]
- gnai2b (114134997): guanine nucleotide-binding protein G(i) subunit alpha-2 [K04630]
- 114135550: guanine nucleotide-binding protein G(i) subunit alpha-2-like [K04630]
- gnai3 (114144764): guanine nucleotide-binding protein G(k) subunit alpha-like isoform X1 [K04630]
- 114159947: guanine nucleotide-binding protein G(i) subunit alpha-1-like [K04630]
- gnai1 (114160933): guanine nucleotide-binding protein G(i) subunit alpha-1 [K04630]
- 114134934: guanine nucleotide-binding protein G(s) subunit alpha-like isoform X1 [K04632]
- gnas (114143677): guanine nucleotide-binding protein G(s) subunit alpha [K04632]
- 114137224: guanine nucleotide-binding protein G(olf) subunit alpha-like [K04633]
- gnal (114146105): guanine nucleotide-binding protein G(olf) subunit alpha isoform X1 [K04633]
- 114150060: guanine nucleotide-binding protein subunit alpha-11-like [K04634]
- 114151385: guanine nucleotide-binding protein subunit alpha-11-like [K04634]
- 114154374: guanine nucleotide-binding protein G(q) subunit alpha [K04634]
- gna11b (114133767): guanine nucleotide-binding protein G(q) subunit alpha isoform X1 [K04635]
- chrna3 (114142958): neuronal acetylcholine receptor subunit alpha-3-like isoform X1 [K04805]
- 114144993: neuronal acetylcholine receptor subunit alpha-2-like [K04806]
- 114138646: neuronal acetylcholine receptor subunit alpha-3-like [K04808]
- 114143848: neuronal acetylcholine receptor subunit alpha-3-like isoform X1 [K04808]
- 114139682: neuronal acetylcholine receptor subunit alpha-7-like [K04809]
- 114141789: neuronal acetylcholine receptor subunit alpha-7-like isoform X1 [K04809]
- chrna7a (114143426): neuronal acetylcholine receptor subunit alpha-7-like isoform X1 [K04809]
- 114145135: neuronal acetylcholine receptor subunit alpha-7-like [K04809]
- chrna11 (114156160): neuronal acetylcholine receptor subunit alpha-7-like isoform X1 [K04809]
- chrnb5b (114138750): neuronal acetylcholine receptor subunit beta-2-like [K04813]
- chrnb2 (114141686): neuronal acetylcholine receptor subunit beta-2 [K04813]
- 114143971: neuronal acetylcholine receptor subunit beta-2-like [K04813]
- chrnb4 (114142546): neuronal acetylcholine receptor subunit beta-4-like isoform X1 [K04815]
- 114151767: 5-hydroxytryptamine receptor 3A-like [K04819]
- 114152408: 5-hydroxytryptamine receptor 3A-like [K04819]
- 114152412: 5-hydroxytryptamine receptor 3A-like [K04819]
- 114152413: 5-hydroxytryptamine receptor 3E-like [K04819]
- slc6a2 (114143628): solute carrier family 6 (neurotransmitter transporter, noradrenalin) member 2 [K05035]
- slc6a3 (114141853): solute carrier family 6 (neurotransmitter transporter, dopamine) member 3 [K05036]
- slc6a4a (114133293): solute carrier family 6 (neurotransmitter transporter, serotonin) member 4 [K05037]
- slc6a4b (114154096): solute carrier family 6 (neurotransmitter transporter, serotonin) member 4 [K05037]
- slc6a5 (114143375): solute carrier family 6 (neurotransmitter transporter, glycine) member 5/9 [K05038]
- slc6a9 (114146869): solute carrier family 6 (neurotransmitter transporter, glycine) member 5/9 [K05038]
- slc6a11b (114135231): solute carrier family 6 (neurotransmitter transporter, GABA) member 11 [K05044]
- slc6a13 (114155088): sodium- and chloride-dependent GABA transporter 2-like [K05046]
- gabra2a (114134725): LOW QUALITY PROTEIN: gamma-aminobutyric acid receptor subunit alpha-2-like [K05175]
- gabra2b (114139471): gamma-aminobutyric acid receptor subunit alpha-2-like isoform X1 [K05175]
- gabra6a (114139595): gamma-aminobutyric acid receptor subunit alpha-6-like [K05175]
- gabra4 (114139663): gamma-aminobutyric acid receptor subunit alpha-4 [K05175]
- 114140413: gamma-aminobutyric acid receptor subunit alpha-5-like isoform X1 [K05175]
- gabra5 (114151268): gamma-aminobutyric acid receptor subunit alpha-5 [K05175]
- gabra3 (114152689): gamma-aminobutyric acid receptor subunit alpha-3-like isoform X1 [K05175]
- gabra6b (114152765): gamma-aminobutyric acid receptor subunit alpha-6-like [K05175]
- gabra1 (114152766): gamma-aminobutyric acid receptor subunit alpha-1 [K05175]
- gabrb1 (114134575): gamma-aminobutyric acid receptor subunit beta-1-like [K05181]
- gabrb2a (114139593): gamma-aminobutyric acid receptor subunit beta-2 isoform X1 [K05181]
- 114140412: gamma-aminobutyric acid receptor subunit beta-3-like isoform X1 [K05181]
- gabrb3 (114151267): gamma-aminobutyric acid receptor subunit beta-3 [K05181]
- gabrb2b (114153431): gamma-aminobutyric acid receptor subunit beta-2-like [K05181]
- gabrd (114144779): gamma-aminobutyric acid receptor subunit delta [K05184]
- gabrg1 (114134736): gamma-aminobutyric acid receptor subunit gamma-1 isoform X1 [K05186]
- 114141233: gamma-aminobutyric acid receptor subunit gamma-3-like [K05186]
- gabrg3 (114150320): gamma-aminobutyric acid receptor subunit gamma-3 [K05186]
- gabrg2 (114153303): gamma-aminobutyric acid receptor subunit gamma-2 isoform X1 [K05186]
- gabrzb (114138429): gamma-aminobutyric acid receptor subunit pi-like [K05189]
- gabrp (114139218): gamma-aminobutyric acid receptor subunit pi-like [K05189]
- gabrr2a (114133939): gamma-aminobutyric acid receptor subunit rho-2-like [K05190]
- 114134692: gamma-aminobutyric acid receptor subunit rho-1-like [K05190]
- 114136445: gamma-aminobutyric acid receptor subunit rho-3-like [K05190]
- gabrr3a (114153273): gamma-aminobutyric acid receptor subunit rho-3-like [K05190]
- 114158459: gamma-aminobutyric acid receptor subunit rho-2-like isoform X1 [K05190]
- 114158461: gamma-aminobutyric acid receptor subunit rho-1-like [K05190]
- gabrb4 (114152688): gamma-aminobutyric acid receptor subunit beta-4-like [K05192]
- glra1 (114139370): glycine receptor subunit alpha-1 isoform X1 [K05193]
- glra3 (114144297): glycine receptor subunit alpha-3 isoform X1 [K05195]
- glrbb (114139555): glycine receptor subunit beta isoform X1 [K05196]
- 114144401: glycine receptor subunit beta-like [K05196]
- gria1a (114139130): LOW QUALITY PROTEIN: glutamate receptor 1-like [K05197]
- 114152892: glutamate receptor 1-like isoform X1 [K05197]
- gria2b (114139115): glutamate receptor 2 isoform X1 [K05198]
- 114144400: glutamate receptor 2-like isoform X1 [K05198]
- gria3b (114139075): glutamate receptor 3 isoform X1 [K05199]
- gria3a (114152874): glutamate receptor 3 isoform X1 [K05199]
- gria4a (114133193): glutamate receptor 4 isoform X1 [K05200]
- gria4b (114153083): glutamate receptor 4-like isoform X1 [K05200]
- grik1a (114153785): glutamate receptor ionotropic, kainate 1-like isoform X1 [K05201]
- 114161877: glutamate receptor ionotropic, kainate 1 [K05201]
- grik2 (114152757): glutamate receptor ionotropic, kainate 2 isoform X1 [K05202]
- 114158684: glutamate receptor ionotropic, kainate 2-like isoform X1 [K05202]
- grik3 (114142142): glutamate receptor ionotropic, kainate 3 [K05203]
- grik4 (114133357): glutamate receptor ionotropic, kainate 4 isoform X1 [K05204]
- grik5 (114141981): glutamate receptor ionotropic, kainate 5 isoform X1 [K05205]
- 114156524: glutamate receptor ionotropic, kainate 5-like [K05205]
- grin1b (114144503): glutamate receptor ionotropic, NMDA 1-like isoform X1 [K05208]
- grin1a (114149287): glutamate receptor ionotropic, NMDA 1 isoform X1 [K05208]
- grin2aa (114159872): glutamate receptor ionotropic, NMDA 2A isoform X1 [K05209]
- grin2bb (114144992): glutamate receptor ionotropic, NMDA 2B-like isoform X1 [K05210]
- grin2ba (114159802): glutamate receptor ionotropic, NMDA 2B [K05210]
- 114152282: glutamate receptor ionotropic, NMDA 2C-like isoform X1 [K05211]
- grin2ca (114159420): glutamate receptor ionotropic, NMDA 2C-like [K05211]
- grin2db (114141856): glutamate receptor ionotropic, NMDA 2D-like [K05212]
- grin2da (114156426): glutamate receptor ionotropic, NMDA 2D-like [K05212]
- grin3a (114150031): glutamate receptor ionotropic, NMDA 3A-like [K05213]
- grin3ba (114133968): glutamate receptor ionotropic, NMDA 3B-like [K05214]
- grin3bb (114141357): glutamate receptor ionotropic, NMDA 3B [K05214]
- p2rx1 (114152742): P2X purinoceptor 1 isoform X1 [K05215]
- p2rx2 (114154104): P2X purinoceptor 2 [K05216]
- p2rx3a (114138754): P2X purinoceptor 3-like [K05217]
- p2rx3b (114144991): P2X purinoceptor 3 [K05217]
- p2rx4b (114154172): P2X purinoceptor 4-like [K05218]
- p2rx5 (114152814): P2X purinoceptor 5 [K05219]
- 114140646: pro-opiomelanocortin-like [K05228]
- 114155974: pro-opiomelanocortin-like [K05228]
- 114158568: pro-opiomelanocortin-like [K05228]
- agrp (114142537): uncharacterized protein LOC114142537 isoform X1 [K05231]
- tac1 (114155295): protachykinin-1 [K05239]
- 114142636: excitatory amino acid transporter 3-like isoform X1 [K05612]
- 114143409: excitatory amino acid transporter 3-like [K05612]
- 114145435: excitatory amino acid transporter 3-like isoform X1 [K05612]
- slc1a3 (114150151): excitatory amino acid transporter 1 isoform X1 [K05614]
- slc1a3a (114154745): excitatory amino acid transporter 1-like [K05614]
- slc1a6 (114150957): solute carrier family 1 (high affinity glutamate/aspartate transporter), member 6 [K05617]
- slc1a8b (114133901): excitatory amino acid transporter 5-like [K05618]
- slc1a7a (114146005): excitatory amino acid transporter 5-like [K05618]
- drd5a (114134898): D(1B) dopamine receptor [K05840]
- 114138045: D(1)-like dopamine receptor [K05840]
- 114152219: D(5)-like dopamine receptor [K05840]
- plcb2 (114133784): 1-phosphatidylinositol 4,5-bisphosphate phosphodiesterase beta-2 [K05858; EC 3.1.4.11]
- 114138347: 1-phosphatidylinositol 4,5-bisphosphate phosphodiesterase beta-1-like [K05858; EC 3.1.4.11]
- plcb3 (114157441): 1-phosphatidylinositol 4,5-bisphosphate phosphodiesterase beta-3-like [K05858; EC 3.1.4.11]
- plcb1l (114158603): 1-phosphatidylinositol 4,5-bisphosphate phosphodiesterase beta-1 isoform X1 [K05858; EC 3.1.4.11]
- plcb4b (114158604): 1-phosphatidylinositol 4,5-bisphosphate phosphodiesterase beta-4 isoform X1 [K05858; EC 3.1.4.11]
- gnb3a (114142261): guanine nucleotide-binding protein G(I)/G(S)/G(T) subunit beta-3 [K07825]
- gnb3b (114155971): guanine nucleotide-binding protein G(I)/G(S)/G(T) subunit beta-3-like [K07825]
- gng2 (114134327): guanine nucleotide-binding protein G(I)/G(S)/G(O) subunit gamma-2 [K07826]
- 114146909: adenylate cyclase type 1-like isoform X1 [K08041; EC 4.6.1.1]
- 114151481: adenylate cyclase type 1-like [K08041; EC 4.6.1.1]
- adcy2a (114141804): adenylate cyclase type 2-like isoform X1 [K08042; EC 4.6.1.1]
- adcy2b (114156097): adenylate cyclase type 2 isoform X1 [K08042; EC 4.6.1.1]
- adcy3a (114152719): adenylate cyclase type 3 isoform X1 [K08043; EC 4.6.1.1]
- adcy3b (114158405): adenylate cyclase type 3-like [K08043; EC 4.6.1.1]
- adcy5 (114147875): adenylate cyclase type 5 isoform X1 [K08045; EC 4.6.1.1]
- 114140049: adenylate cyclase type 6-like isoform X1 [K08046; EC 4.6.1.1]
- 114160600: adenylate cyclase type 6-like [K08046; EC 4.6.1.1]
- adcy7 (114142861): adenylate cyclase type 7 isoform X1 [K08047; EC 4.6.1.1]
- 114140665: adenylate cyclase type 8-like [K08048; EC 4.6.1.1]
- adcy8 (114146247): adenylate cyclase type 8 isoform X1 [K08048; EC 4.6.1.1]
- 114158148: adenylate cyclase type 8-like isoform X1 [K08048; EC 4.6.1.1]
- adcy9a (114144541): adenylate cyclase type 9-like [K08049; EC 4.6.1.1]
- adcy9b (114160082): adenylate cyclase type 9 isoform X1 [K08049; EC 4.6.1.1]
- slc18a2 (114137716): MFS transporter, DHA1 family, solute carrier family 18 (vesicular amine transporter), member A1/2 [K08155]
- slc18a1 (114144799): MFS transporter, DHA1 family, solute carrier family 18 (vesicular amine transporter), member A1/2 [K08155]
- 114162022: P2Y purinoceptor 13-like [K08388]
- 114162023: P2Y purinoceptor 13-like [K08388]
- 114162070: P2Y purinoceptor 13-like [K08388]
- 114133268: vesicular glutamate transporter 1-like isoform X1 [K12302]
- slc17a8 (114135932): vesicular glutamate transporter 3 [K12302]
- slc17a7a (114160035): vesicular glutamate transporter 1-like [K12302]
- 114141157: MFS transporter, ACS family, solute carrier family 17 (sodium-dependent inorganic phosphate cotransporter), member 9 [K12303]
- slc17a9b (114146294): MFS transporter, ACS family, solute carrier family 17 (sodium-dependent inorganic phosphate cotransporter), member 9 [K12303]
- 114160330: high-affinity choline transporter 1-like isoform X1 [K14387]
- slc32a1 (114135966): vesicular inhibitory amino acid transporter [K15015]
- pdyn (114142472): proenkephalin-B [K15840]
- penka (114147180): proenkephalin-A [K18832]
- pnocb (114159095): proenkephalin-A-like [K18832, K25696]
- 114145501: protein kinase [K19662; EC 2.7.11.13]
- prkcbb (114159895): protein kinase [K19662; EC 2.7.11.13]
- prkcg (114141948): protein kinase [K19663; EC 2.7.11.13]
- pnoca (114143759): prepronociceptin [K25696]
- 114136278: opioid growth factor receptor-like [K27951]
- 114137430: opioid growth factor receptor-like protein 1 [K27951]
- ogfr (114145744): opioid growth factor receptor-like protein 1 [K27951]

This pathway is Neuroactive ligand signaling - Xiphophorus couchianus (Monterrey platyfish).
KEGG pathway xco04082
Class: Environmental Information Processing > Signaling molecules and interaction

Neuroactive ligand signaling is a process where receptors and ligands on the cell membrane initiate intracellular signaling pathways. It plays a crucial role in the development of various brain disorders.
